Organism: Vigna radiata
Source: PlantRegMap
Method: promoter motif matches that lie in conserved elements or pass the FunTFBS conservation filter

Targets with a functional binding site (FunTFBS) (4):
Vradi05g09090, Vradi08g02760, Vradi01g09370, Vradi09g01220

Targets with a motif in a conserved element (40):
Vradi03g00840, Vradi0361s00090, Vradi06g14670, Vradi0149s00130, Vradi02g13710, Vradi06g05550, Vradi07g24370, Vradi08g21700, Vradi0421s00020, Vradi0253s00050, Vradi08g09780, Vradi03g00250, Vradi11g07790, Vradi03g00690, Vradi0083s01200, Vradi11g09600, Vradi03g02180, Vradi07g11810, Vradi08g09440, Vradi05g17290, Vradi04g09460, Vradi0023s00610, Vradi04g09000, Vradi0393s00120, Vradi02g09640,
Vradi08g15390, Vradi09g06370, Vradi07g30900, Vradi02g01490, Vradi0396s00020, Vradi08g19220, Vradi06g16470, Vradi05g08470, Vradi06g15030, Vradi10g05520, Vradi09g01060, Vradi02g13080, Vradi05g15960, Vradi07g21940, Vradi04g06240

Regulon: Vradi08g08730 targets
